Translation

Organism: Schizosaccharomyces pombe
Source: Reactome R-SPO-72766; GO: translation (GO:0006412)

Inferred computationally, by protein orthology, from the curated human pathway; names of forms and residue numbers follow that pathway's proteins.

Part of: Metabolism of proteins
Contains the pathways:
- Eukaryotic Translation Termination
- Eukaryotic Translation Initiation
- Ribosome-associated quality control
- Eukaryotic Translation Elongation
- tRNA Aminoacylation
- SRP-dependent cotranslational protein targeting to membrane

Members (sub-pathways included) (154): SPAC17H9.07, SPAC25G10.08, SPAC3A12.13c, SPAC56F8.03, SPBC460.02c, SPCC1183.02, ceo2, crp79, dom34, eft201, eif3f, eif3h, eif3m, gcn3, hbs1, int6, ipp1, moe1, mtq2, mtr1, nip1, pab1, rkr1, rli1, rnp24, rpl1001, rpl1002, rpl101, rpl1101, rpl1102, rpl1201, rpl1202, rpl13, rpl14, rpl15, rpl1502, rpl1601, rpl1602, rpl1702, rpl1801, rpl1802, rpl1902, rpl2001, rpl2002, rpl2101, rpl2102, rpl2301, rpl2302, rpl2401, rpl2502, rpl26, rpl2702, rpl2801, rpl2802, rpl29, rpl3001, rpl301, rpl302, rpl31, rpl3201, rpl35, rpl35a, rpl3601, rpl3602, rpl3702, rpl3703, rpl3801, rpl39, rpl402, rpl42, rpl44, rpl502, rpl6, rpl701, rpl8, rpl801, rpl802, rpl803, rpl901, rpp0, rpp101, rpp102, rpp203, rps001, rps1002, rps101, rps1101, rps1102, rps1201, rps13, rps1401, rps1402, rps1501, rps1502, rps1601, rps1602, rps1701, rps1702, rps1801, rps1802, rps1901, rps2, rps20, rps21, rps2201, rps2202, rps23, rps2302, rps2401, rps2402, rps2501, rps2602, rps27, rps2801, rps2802, rps29, rps3, rps401, rps402, rps403, rps5, rps502, rps602, rps7, rps802, rps901, rqc1, sce3, sec65, srp14, srp54, srp68, srp72, sum1, sup35, sup45, tef102, tef103, tef5, tif1, tif11, tif211, tif212, tif213, tif222, tif223, tif224, tif225, tif32, tif35, tif452, tif471, tif5, trm112